Biosynthesis of various plant secondary metabolites - Aurantimonas sp. HBX-1
KEGG pathway aub00999
Organism: Aurantimonas sp. HBX-1 (Prokaryotes > Bacteria > Alphaproteobacteria > Aurantimonas)
Projected from a reference pathway through KEGG orthologs, so not all of it need apply to this organism.
Only part of this genome's gene assignments is listed here.
Class: Metabolism > Biosynthesis of other secondary metabolites

Reactions
- L-Methionine => S-Adenosyl-L-methionine. Orthophosphate + Diphosphate + S-Adenosyl-L-methionine <=> ATP + L-Methionine + H2O (R00177, EC 2.5.1.6). Catalysed by S-adenosylmethionine synthetase: metK (LXB15_10545).
